AGORA2 Bacteroides acidifaciens ERR2221211: Cell wall biosynthesis
Organism: Bacteroides acidifaciens ERR2221211
29 reactions and 18 genes.

1. glucosamine-1-phosphate N-acetyltransferase (G1PACT), EC 2.3.1.157
   Acetyl-CoA + D-Glucosamine 1-phosphate => N-Acetyl-D-glucosamine 1-phosphate + Coenzyme A + proton  (cytosol)

2. glutamine synthetase (uaaAgld) (GLNSP1), EC 6.3.1.2
   ATP + Ammonium + Undecaprenyl-diphospho-N-acetylmuramoyl-(N-acetylglucosamine)-L-alanyl-D-glutamyl-L-lysyl-D-alanyl-D-alanine => ADP + proton + hydrogenphosphate + Undecaprenyl-diphospho-N-acetylmuramoyl-(N-acetylglucosamine)-L-alanyl-D-glutaminyl-L-lysyl-D-alanyl-D-alanine  (cytosol)
   Genes: ERR2221211.contigs.RAST.CDS.2725

3. phosphoglucosamine mutase (PGAMT), EC 5.4.2.10
   D-Glucosamine 1-phosphate <=> D-Glucosamine 6-phosphate  (cytosol)
   Genes: ERR2221211.contigs.RAST.CDS.1412

4. DTDP-4-Dehydrorhamnose 3, 5-Epimerase (TDPDRE), EC 5.1.3.13
   dTDP-4-dehydro-6-deoxy-alpha-D-glucose(2-) => dTDP-4-dehydro-6-deoxy-L-mannose(2-)  (cytosol)
   Genes: ERR2221211.contigs.RAST.CDS.2770

5. myristoyl-lipoteichoic acid synthesis (n=24), linked, N-acetylglucosamine substituted (TECA5S140), EC 2.7.8.-
   Myristoyllipoteichoic acid (n=24), linked, unsubstituted + 24 UDP-N-acetyl-alpha-D-glucosamine(2-) <=> 24 proton + Myristoyllipoteichoic acid (n=24), linked, N-acetyl-D-glucosamine + 24 UDP  (cytosol)
   Genes: ERR2221211.contigs.RAST.CDS.4505 or ERR2221211.contigs.RAST.CDS.3089 or ERR2221211.contigs.RAST.CDS.3604 or ERR2221211.contigs.RAST.CDS.1027

6. palmitoyl-lipoteichoic acid synthesis (n=24), linked, N-acetylglucosamine substituted (TECA5S160), EC 2.7.8.-
   Palmitoyllipoteichoic acid (n=24), linked, unsubstituted + 24 UDP-N-acetyl-alpha-D-glucosamine(2-) <=> 24 proton + Palmitoyllipoteichoic acid (n=24), linked, N-acetyl-D-glucosamine + 24 UDP  (cytosol)
   Genes: ERR2221211.contigs.RAST.CDS.4505 or ERR2221211.contigs.RAST.CDS.3604 or ERR2221211.contigs.RAST.CDS.3089 or ERR2221211.contigs.RAST.CDS.1027

7. stearoyl-lipoteichoic acid synthesis (n=24), linked, N-acetylglucosamine substituted (TECA5S180), EC 2.7.8.-
   Stearoyllipoteichoic acid (n=24), linked, unsubstituted + 24 UDP-N-acetyl-alpha-D-glucosamine(2-) <=> 24 proton + Stearoyllipoteichoic acid (n=24), linked, N-acetyl-D-glucosamine + 24 UDP  (cytosol)
   Genes: ERR2221211.contigs.RAST.CDS.4505 or ERR2221211.contigs.RAST.CDS.3604 or ERR2221211.contigs.RAST.CDS.3089 or ERR2221211.contigs.RAST.CDS.1027

8. anteisopentadecanoyl-lipoteichoic acid synthesis (n=24), linked, N-acetylglucosamine substituted (TECA5SAI15), EC 2.7.8.-
   Anteisopentadecanoyllipoteichoic acid (n=24), linked, unsubstituted + 24 UDP-N-acetyl-alpha-D-glucosamine(2-) <=> Anteisopentadecanoyllipoteichoic acid (n=24), linked, N-acetyl-D-glucosamine + 24 proton + 24 UDP  (cytosol)
   Genes: ERR2221211.contigs.RAST.CDS.4505 or ERR2221211.contigs.RAST.CDS.3089 or ERR2221211.contigs.RAST.CDS.3604 or ERR2221211.contigs.RAST.CDS.1027

9. anteisoheptadecanoyl-lipoteichoic acid synthesis (n=24), linked, N-acetylglucosamine substituted (TECA5SAI17), EC 2.7.8.-
   Anteisoheptadecanoyllipoteichoic acid (n=24), linked, unsubstituted + 24 UDP-N-acetyl-alpha-D-glucosamine(2-) <=> Anteisoheptadecanoyllipoteichoic acid (n=24), linked, N-acetyl-D-glucosamine + 24 proton + 24 UDP  (cytosol)
   Genes: ERR2221211.contigs.RAST.CDS.1027 or ERR2221211.contigs.RAST.CDS.3604 or ERR2221211.contigs.RAST.CDS.3089 or ERR2221211.contigs.RAST.CDS.4505

10. isotetradecanoyl-lipoteichoic acid synthesis (n=24), linked, N-acetylglucosamine substituted (TECA5SI14), EC 2.7.8.-
   Isotetradecanoyllipoteichoic acid (n=24), linked, unsubstituted + 24 UDP-N-acetyl-alpha-D-glucosamine(2-) <=> 24 proton + Isotetradecanoyllipoteichoic acid (n=24), linked, N-acetyl-D-glucosamine + 24 UDP  (cytosol)
   Genes: ERR2221211.contigs.RAST.CDS.4505 or ERR2221211.contigs.RAST.CDS.3089 or ERR2221211.contigs.RAST.CDS.3604 or ERR2221211.contigs.RAST.CDS.1027

11. isopentadecanoyl-lipoteichoic acid synthesis (n=24), linked, N-acetylglucosamine substituted (TECA5SI15), EC 2.7.8.-
   Isopentadecanoyllipoteichoic acid (n=24), linked, unsubstituted + 24 UDP-N-acetyl-alpha-D-glucosamine(2-) <=> 24 proton + Isopentadecanoyllipoteichoic acid (n=24), linked, N-acetyl-D-glucosamine + 24 UDP  (cytosol)
   Genes: ERR2221211.contigs.RAST.CDS.1027 or ERR2221211.contigs.RAST.CDS.3089 or ERR2221211.contigs.RAST.CDS.3604 or ERR2221211.contigs.RAST.CDS.4505

12. isohexadecanoyl-lipoteichoic acid synthesis (n=24), linked, N-acetylglucosamine substituted (TECA5SI16), EC 2.7.8.-
   Isohexadecanoyllipoteichoic acid (n=24), linked, unsubstituted + 24 UDP-N-acetyl-alpha-D-glucosamine(2-) <=> 24 proton + Isohexadecanoyllipoteichoic acid (n=24), linked, N-acetyl-D-glucosamine + 24 UDP  (cytosol)
   Genes: ERR2221211.contigs.RAST.CDS.3089 or ERR2221211.contigs.RAST.CDS.3604 or ERR2221211.contigs.RAST.CDS.4505 or ERR2221211.contigs.RAST.CDS.1027

13. isoheptadecanoyl-lipoteichoic acid synthesis (n=24), linked, N-acetylglucosamine substituted (TECA5SI17), EC 2.7.8.-
   Isoheptadecanoyllipoteichoic acid (n=24), linked, unsubstituted + 24 UDP-N-acetyl-alpha-D-glucosamine(2-) <=> 24 proton + Isoheptadecanoyllipoteichoic acid (n=24), linked, N-acetyl-D-glucosamine + 24 UDP  (cytosol)
   Genes: ERR2221211.contigs.RAST.CDS.1027 or ERR2221211.contigs.RAST.CDS.4505 or ERR2221211.contigs.RAST.CDS.3604 or ERR2221211.contigs.RAST.CDS.3089

14. teichuronic acid n=45 unlinked GalNAc-GlcA repeated (TEICH45)
   45 UDP-N-acetyl-D-galactosamine(2-) + 45 UDP-D-glucuronate <=> 45 proton + teichuronic acid (GlcA + GalNac, 45 repeating unit) + 45 UDP + 45 UMP  (cytosol)
   Genes: unknown genes and ERR2221211.contigs.RAST.CDS.1198 and unknown genes

15. UDP-N-acetylenolpyruvoylglucosamine reductase (UAPGR), EC 1.1.1.158
   proton + Nicotinamide adenine dinucleotide phosphate - reduced + UDP-N-acetyl-3-O-(1-carboxyvinyl)-D-glucosamine => Nicotinamide adenine dinucleotide phosphate + UDP-N-acetylmuramate  (cytosol)
   Genes: ERR2221211.contigs.RAST.CDS.2710

16. UDP-N-acetylmuramoyl-L-alanine synthetase (UAMAS), EC 6.3.2.8
   L-alanine + ATP + UDP-N-acetylmuramate => ADP + proton + hydrogenphosphate + UDP-N-acetylmuramoyl-L-alanine  (cytosol)
   Genes: ERR2221211.contigs.RAST.CDS.4651

17. UDP-N-acetylmuramoyl-L-alanyl-D-glutamate synthetase (UAMAGS), EC 6.3.2.9
   ATP + D-Glutamate + UDP-N-acetylmuramoyl-L-alanine => ADP + proton + hydrogenphosphate + UDP-N-acetylmuramoyl-L-alanyl-D-glutamate  (cytosol)
   Genes: ERR2221211.contigs.RAST.CDS.4654

18. UDP-N-acetylmuramoyl-L-alanyl-D-glutamyl-meso-2,6-diaminopimelate synthetase (UAAGDS), EC 6.3.2.13
   meso-2,6-Diaminoheptanedioate + ATP + UDP-N-acetylmuramoyl-L-alanyl-D-glutamate => ADP + proton + hydrogenphosphate + UDP-N-acetylmuramoyl-L-alanyl-D-gamma-glutamyl-meso-2,6-diaminopimelate  (cytosol)
   Genes: ERR2221211.contigs.RAST.CDS.4656

19. UDP-N-acetylmuramoyl-L-alanyl-D-glutamyl-meso-2,6-diaminopimeloyl-D-alanyl-D-alanine synthetase (UGMDDS), EC 6.3.2.15
   D-Alanyl-D-alanine + ATP + UDP-N-acetylmuramoyl-L-alanyl-D-gamma-glutamyl-meso-2,6-diaminopimelate => ADP + proton + hydrogenphosphate + UDP-N-acetylmuramoyl-L-alanyl-D-glutamyl-meso-2,6-diaminopimeloyl-D-alanyl-D-alanine  (cytosol)

20. phospho-N-acetylmuramoyl-pentapeptide-transferase (meso-2,6-diaminopimelate) (PAPPT3), EC 2.7.8.13
   Undecaprenyl phosphate + UDP-N-acetylmuramoyl-L-alanyl-D-glutamyl-meso-2,6-diaminopimeloyl-D-alanyl-D-alanine => Undecaprenyl-diphospho-N-acetylmuramoyl-L-alanyl-D-glutamyl-meso-2,6-diaminopimeloyl-D-alanyl-D-alanine + UMP  (cytosol)
   Genes: ERR2221211.contigs.RAST.CDS.4655

21. UDP-N-acetylglucosamine-N-acetylmuramyl-(pentapeptide)pyrophosphoryl-undecaprenol N-acetylglucosamine transferase (UAGPT3), EC 2.4.1.227
   UDP-N-acetyl-alpha-D-glucosamine(2-) + Undecaprenyl-diphospho-N-acetylmuramoyl-L-alanyl-D-glutamyl-meso-2,6-diaminopimeloyl-D-alanyl-D-alanine => proton + Undecaprenyl-diphospho-N-acetylmuramoyl-(N-acetylglucosamine)-L-ala-D-glu-meso-2,6-diaminopimeloyl-D-ala-D-ala + UDP  (cytosol)
   Genes: ERR2221211.contigs.RAST.CDS.4652

22. glutamine synthetase (uaagmda) (GLNSP3), EC 6.3.1.2
   ATP + Ammonium + Undecaprenyl-diphospho-N-acetylmuramoyl-(N-acetylglucosamine)-L-ala-D-glu-meso-2,6-diaminopimeloyl-D-ala-D-ala => ADP + proton + hydrogenphosphate + Undecaprenyl-diphospho-N-acetylmuramoyl-(N-acetylglucosamine)-L-alanyl-D-glutaminyl-meso-2,6-diaminopimeloyl-D-alanyl-D-alanine  (cytosol)
   Genes: ERR2221211.contigs.RAST.CDS.2725

23. Peptidoglycan subunit synthesis (PEPGLY)
   Peptidoglycan polymer (n-1 subunits) + proton + Undecaprenyl-diphospho-N-acetylmuramoyl-(N-acetylglucosamine)-L-ala-D-glu-meso-2,6-diaminopimeloyl-D-ala-D-ala => Peptidoglycan polymer (n subunits) + Carbon dioxide + Undecaprenyl diphosphate  (cytosol)
   Genes: ERR2221211.contigs.RAST.CDS.2287

24. undecaprenyl-diphosphatase (UDCPDP), EC 3.6.1.27
   Water + Undecaprenyl diphosphate => proton + hydrogenphosphate + Undecaprenyl phosphate  (cytosol)
   Genes: ERR2221211.contigs.RAST.CDS.3153

25. UDP-N-acetylglucosamine:undecaprenylphosphate N-acetylglucosamine -1-phosphate transferase (ACGAMT), EC 2.7.8.33
   UDP-N-acetyl-alpha-D-glucosamine(2-) + Undecaprenyl phosphate => UMP + Undecaprenyl diphospho N-acetyl-glucosamine  (cytosol)
   Genes: ERR2221211.contigs.RAST.CDS.1027 or ERR2221211.contigs.RAST.CDS.4505 or ERR2221211.contigs.RAST.CDS.3089 or ERR2221211.contigs.RAST.CDS.3604

26. phospho-N-acetylmuramoyl-pentapeptide-transferase (gamma-glutamate) (PAPPT2), EC 2.7.8.13
   UDP-N-acetylmuramoyl-L-alanyl-gamma-D-glutamyl-L-lysyl-D-alanyl-D-alanine + Undecaprenyl phosphate => Undecaprenyl-diphospho-N-acetylmuramoyl-L-alanyl-gamma-D-glutamyl-L-lysyl-D-alanyl-D-alanine + UMP  (cytosol)
   Genes: ERR2221211.contigs.RAST.CDS.4655

27. UDP-N-acetylglucosamine-N-acetylmuramyl-(pentapeptide)pyrophosphoryl-undecaprenol N-acetylglucosamine transferase (UAGPT2), EC 2.4.1.227
   Undecaprenyl-diphospho-N-acetylmuramoyl-L-alanyl-gamma-D-glutamyl-L-lysyl-D-alanyl-D-alanine + UDP-N-acetyl-alpha-D-glucosamine(2-) => proton + Undecaprenyl-diphospho-N-acetylmuramoyl-(N-acetylglucosamine)-L-alanyl-gamma-D-glutamyl-L-lysyl-D-alanyl-D-alanine + UDP  (cytosol)
   Genes: ERR2221211.contigs.RAST.CDS.4652

28. glutamine synthetase (uaaGgla) (GLNSP2), EC 6.3.1.2
   ATP + Ammonium + Undecaprenyl-diphospho-N-acetylmuramoyl-(N-acetylglucosamine)-L-alanyl-gamma-D-glutamyl-L-lysyl-D-alanyl-D-alanine => ADP + proton + hydrogenphosphate + Undecaprenyl-diphospho-N-acetylmuramoyl-(N-acetylglucosamine)-L-alanyl-D-isoglutaminyl-L-lysyl-D-alanyl-D-alanine  (cytosol)
   Genes: ERR2221211.contigs.RAST.CDS.2725

29. Undecaprenyl diphosphate synthase (UDCPDPS), EC 2.5.1.31
   Farnesyl diphosphate + 8 Isopentenyl diphosphate => 8 Diphosphate + Undecaprenyl diphosphate  (cytosol)
   Genes: ERR2221211.contigs.RAST.CDS.4405 or ERR2221211.contigs.RAST.CDS.1050

Genes: ERR2221211.contigs.RAST.CDS.1027, ERR2221211.contigs.RAST.CDS.4505, ERR2221211.contigs.RAST.CDS.3089, ERR2221211.contigs.RAST.CDS.3604, ERR2221211.contigs.RAST.CDS.2725, ERR2221211.contigs.RAST.CDS.4655, ERR2221211.contigs.RAST.CDS.2287, ERR2221211.contigs.RAST.CDS.1412, ERR2221211.contigs.RAST.CDS.2770, ERR2221211.contigs.RAST.CDS.1198, ERR2221211.contigs.RAST.CDS.4656, ERR2221211.contigs.RAST.CDS.4652, ERR2221211.contigs.RAST.CDS.4654, ERR2221211.contigs.RAST.CDS.4651, ERR2221211.contigs.RAST.CDS.2710, ERR2221211.contigs.RAST.CDS.3153, ERR2221211.contigs.RAST.CDS.4405, ERR2221211.contigs.RAST.CDS.1050